One subsystem of AGORA2 Pediococcus acidilactici ERR2221316, a genome-scale metabolic model of Pediococcus acidilactici ERR2221316, version 2.01: 107 reactions and 17 genes.
Reactions are grouped by the subsystem they have in other AGORA2 strains.

- 3-Hydroxypropanal + H+ + NADH <-> Propane-1,3-diol + NAD+ in the cytoplasm. 1,3-propanediol dehydrogenase, reversible (EC 1.1.1.202), encoded by ERR2221316.contigs.RAST.CDS.1504.
- 14-methyl-hexa-decanoyl-ACP + CoA <-> acyl carrier protein + fa12coa,Anteiso-C17:0 CoA Anteisoheptadecanoyl-CoA in the cytoplasm. 14-methyl-hexa-decanoyl-ACP[acyl-carrier-protein] transferase (EC 2.3.1.180), encoded by ERR2221316.contigs.RAST.CDS.1673.
- 2-methylbutanoyl-CoA(4-) + acyl carrier protein <-> 2-methylbutanoyl-ACP,2-methylbutyryl-ACP + CoA in the cytoplasm. 2-methylbutanoyl-CoA[acyl-carrier-protein] transferase (EC 2.3.1.180), encoded by ERR2221316.contigs.RAST.CDS.1673.
- 12-methyl-tetra-decanoyl-ACP + CoA <-> acyl carrier protein + fa4coa,Anteiso-C15:0 CoA Anteisopentadecanoyl-CoA in the cytoplasm. 12-methyl-tetra-decanoyl-ACP[acyl-carrier-protein] transferase (EC 2.3.1.180), encoded by ERR2221316.contigs.RAST.CDS.1673.
- acyl carrier protein + isobutyryl-CoA(4-) <-> 2-methylpropionyl-ACP,isobutyryl-ACP + CoA in the cytoplasm. 2-methylpropionyl-CoA[acyl-carrier-protein] transferase (EC 2.3.1.180), encoded by ERR2221316.contigs.RAST.CDS.1673.
- 14-methyl-pentadecanoyl-ACP + CoA <-> acyl carrier protein + fa6coa,Iso-C16:0 CoA Isohexadecanoyl-CoA in the cytoplasm. 14-methyl-pentadecanoyl-ACP[acyl-carrier-protein] transferase (EC 2.3.1.180), encoded by ERR2221316.contigs.RAST.CDS.1673.
- 15-methyl-hexa-decanoyl-ACP + CoA <-> acyl carrier protein + fa11coa, Iso-C17:0 CoA Isoheptadecanoyl-CoA in the cytoplasm. 15-methyl-hexa-decanoyl-ACP[acyl-carrier-protein] transferase (EC 2.3.1.180), encoded by ERR2221316.contigs.RAST.CDS.1673.
- 13-methyl-tetra-decanoyl-ACP + CoA <-> acyl carrier protein + fa3coa,Iso-C15:0 CoA Isopentadecanoyl-CoA in the cytoplasm. 13-methyl-tetra-decanoyl-ACP[acyl-carrier-protein] transferase (EC 2.3.1.180), encoded by ERR2221316.contigs.RAST.CDS.1673.
- 12-methyl-tridecanoyl-ACP + CoA <-> acyl carrier protein + fa1coa,Iso-C14:0 CoA Isotetradecanoyl-CoA in the cytoplasm. 12-methyl-tridecanoyl-ACP[acyl-carrier-protein] transferase (EC 2.3.1.180), encoded by ERR2221316.contigs.RAST.CDS.1673.
- acyl carrier protein + Isovaleryl-CoA <-> 3-methylbutanoyl-ACP,isovaleryl-ACP + CoA in the cytoplasm. 3-methylbutanoyl-CoA[acyl-carrier-protein] transferase (EC 2.3.1.180), encoded by ERR2221316.contigs.RAST.CDS.1673.
- CoA + Palmitoyl-ACP (n-C16:0ACP) <-> acyl carrier protein + Palmitoyl-CoA (n-C16:0CoA) in the cytoplasm. hexadecanoyl-ACP[acyl-carrier-protein] transferase (EC 2.3.1.180), encoded by ERR2221316.contigs.RAST.CDS.1673.
- CoA + Octadecanoyl-ACP (n-C18:0ACP) <-> acyl carrier protein + Stearoyl-CoA (n-C18:0CoA) in the cytoplasm. stearyl-ACP[acyl-carrier-protein] transferase (EC 2.3.1.180), encoded by ERR2221316.contigs.RAST.CDS.1673.
- CoA + Myristoyl-ACP (n-C14:0ACP) <-> acyl carrier protein + Tetradecanoyl-CoA (n-C14:0CoA) in the cytoplasm. tetradecanoyl-ACP[acyl-carrier-protein] transferase (EC 2.3.1.180), encoded by ERR2221316.contigs.RAST.CDS.1673.
- 1-tetradecanoyl-sn-glycerol 3-phosphate + Tetradecanoyl-CoA (n-C14:0CoA) -> CoA + 1,2-ditetradecanoyl-sn-glycerol 3-phosphate in the cytoplasm. myristoyl-1-acylglycerol-3-phosphate O-acyltransferase (EC 2.3.1.51), encoded by ERR2221316.contigs.RAST.CDS.1689.
- CTP + H+ + 1,2-ditetradecanoyl-sn-glycerol 3-phosphate -> CDP-1,2-ditetradecanoylglycerol + Diphosphate in the cytoplasm. CDP-diacylglycerol synthetase (n-C14:0) (EC 2.7.7.41), encoded by ERR2221316.contigs.RAST.CDS.1698.
- CDP-1,2-ditetradecanoylglycerol + Glycerol 3-phosphate -> CMP + H+ + Phosphatidylglycerophosphate (ditetradecanoyl, n-C14:0) in the cytoplasm. Phosphatidylglycerol synthase (n-C14:0) (EC 2.7.8.5), encoded by ERR2221316.contigs.RAST.CDS.951.
- 1-octadecanoyl-sn-glycerol 3-phosphate + Stearoyl-CoA (n-C18:0CoA) -> CoA + 1,2-dioctadecanoyl-sn-glycerol 3-phosphate in the cytoplasm. stearoyl-1-acylglycerol-3-phosphate O-acyltransferase (EC 2.3.1.51), encoded by ERR2221316.contigs.RAST.CDS.1689.
- CTP + H+ + 1,2-dioctadecanoyl-sn-glycerol 3-phosphate -> CDP-1,2-dioctadecanoylglycerol + Diphosphate in the cytoplasm. CDP-diacylglycerol synthetase (n-C18:0) (EC 2.7.7.41), encoded by ERR2221316.contigs.RAST.CDS.1698.
- CDP-1,2-dioctadecanoylglycerol + Glycerol 3-phosphate -> CMP + H+ + Phosphatidylglycerophosphate (dioctadecanoyl, n-C18:0) in the cytoplasm. Phosphatidylglycerol synthase (n-C18:0) (EC 2.7.8.5), encoded by ERR2221316.contigs.RAST.CDS.951.
- H2O + Phosphatidylglycerophosphate (dioctadecanoyl, n-C18:0) -> Phosphatidylglycerol (dioctadecanoyl, n-C18:0) + phosphate in the cytoplasm. phosphatidylglycerol phosphate phosphatase (n-C18:0) (EC 3.1.3.27), no gene assigned.
- 2 Phosphatidylglycerol (dioctadecanoyl, n-C18:0) <-> cardiolipin (tetraoctadecanoyl, n-C18:0) + Glycerol in the cytoplasm. stearoyl-cardiolipin synthase (EC 2.7.8.-), encoded by ERR2221316.contigs.RAST.CDS.946 or ERR2221316.contigs.RAST.CDS.1326.
- 2 Phosphatidylglycerol (ditetradecanoyl, n-C14:0) <-> cardiolipin (tetratetradecanoyl, n-C14:0) + Glycerol in the cytoplasm. myristoyl-cardiolipin synthase (EC 2.7.8.-), encoded by ERR2221316.contigs.RAST.CDS.946 or ERR2221316.contigs.RAST.CDS.1326.
- 2 Phosphatidylglycerol (dihexadecanoyl, n-C16:0) <-> cardiolipin (tetrahexadecanoyl, n-C16:0) + Glycerol in the cytoplasm. palmitoyl-cardiolipin synthase (EC 2.7.8.-), encoded by ERR2221316.contigs.RAST.CDS.946 or ERR2221316.contigs.RAST.CDS.1326.
- 2 Phosphatidylglycerol (12-methyl-tetradecanoyl, anteiso-C15) <-> cardiolipin (12-methyl-tetradecanoyl, anteiso-C15) + Glycerol in the cytoplasm. anteisopentadecanoyl-cardiolipin synthase (EC 2.7.8.-), encoded by ERR2221316.contigs.RAST.CDS.1326 or ERR2221316.contigs.RAST.CDS.946.
- 2 Phosphatidylglycerol (14-methyl-hexadecanoyl, anteiso-C17) <-> cardiolipin (14-methyl-hexadecanoyl, anteiso-C17) + Glycerol in the cytoplasm. anteisoheptadecanoyl-cardiolipin synthase (EC 2.7.8.-), encoded by ERR2221316.contigs.RAST.CDS.946 or ERR2221316.contigs.RAST.CDS.1326.
- 2 Phosphatidylglycerol (12-methyltridecanoyl, iso-C14) <-> cardiolipin (12-methyl-tridecanoyl, iso-C14) + Glycerol in the cytoplasm. isotetradecanoyl-cardiolipin synthase (EC 2.7.8.-), encoded by ERR2221316.contigs.RAST.CDS.946 or ERR2221316.contigs.RAST.CDS.1326.
- 2 Phosphatidylglycerol (13-methyltetradecanoyl, iso-C15) <-> cardiolipin (13-methyl-tetradecanoyl, iso-C15) + Glycerol in the cytoplasm. isopentadecanoyl-cardiolipin synthase (EC 2.7.8.-), encoded by ERR2221316.contigs.RAST.CDS.946 or ERR2221316.contigs.RAST.CDS.1326.
- 2 Phosphatidylglycerol (14-methylpentadecanoyl, iso-C16) <-> cardiolipin (14-methyl-pentadecanoyl, iso-C16) + Glycerol in the cytoplasm. isohexadecanoyl-cardiolipin synthase (EC 2.7.8.-), encoded by ERR2221316.contigs.RAST.CDS.1326 or ERR2221316.contigs.RAST.CDS.946.
- 2 Phosphatidylglycerol (15-methyl-hexadecanoyl, iso-C17) <-> cardiolipin (15-methyl-hexadecanoyl, iso-C17) + Glycerol in the cytoplasm. isoheptadecanoyl-cardiolipin synthase (EC 2.7.8.-), encoded by ERR2221316.contigs.RAST.CDS.1326 or ERR2221316.contigs.RAST.CDS.946.
- ATP + Glycerol -> ADP + Glycerol 3-phosphate + H+ in the cytoplasm. Glycerol Kinase (EC 2.7.1.30), encoded by ERR2221316.contigs.RAST.CDS.1089 or ERR2221316.contigs.RAST.CDS.234.
- Dodecanoyl-ACP (n-C12:0ACP) + Glycerol 3-phosphate -> 1-acyl-sn-glycerol 3-phosphate(2-) + acyl carrier protein in the cytoplasm. glycerol-3-phosphate acyltransferase (C12:0) (EC 2.3.1.15), encoded by ERR2221316.contigs.RAST.CDS.1654 and ERR2221316.contigs.RAST.CDS.1793.
- 1-acyl-sn-glycerol 3-phosphate(2-) + Dodecanoyl-ACP (n-C12:0ACP) -> acyl carrier protein + 1,2-didodecanoyl-sn-glycerol 3-phosphate in the cytoplasm. 1-tetradecanoyl-sn-glycerol 3-phosphate O-acyltransferase (n-C12:0) (EC 2.3.1.51), encoded by ERR2221316.contigs.RAST.CDS.1689.
- CTP + H+ + 1,2-didodecanoyl-sn-glycerol 3-phosphate -> CDP-1,2-didodecanoylglycerol + Diphosphate in the cytoplasm. CDP-diacylglycerol synthetase (n-C12:0) (EC 2.7.7.41), encoded by ERR2221316.contigs.RAST.CDS.1698.
- CDP-1,2-didodecanoylglycerol + Glycerol 3-phosphate -> CMP + H+ + Phosphatidylglycerophosphate (didodecanoyl, n-C12:0) in the cytoplasm. Phosphatidylglycerol synthase (n-C12:0) (EC 2.7.8.5), encoded by ERR2221316.contigs.RAST.CDS.951.
- Glycerol 3-phosphate + Myristoyl-ACP (n-C14:0ACP) -> 1-tetradecanoyl-sn-glycerol 3-phosphate + acyl carrier protein in the cytoplasm. glycerol-3-phosphate acyltransferase (C14:0) (EC 2.3.1.15), encoded by ERR2221316.contigs.RAST.CDS.1793 and ERR2221316.contigs.RAST.CDS.1654.
- 1-tetradecanoyl-sn-glycerol 3-phosphate + Myristoyl-ACP (n-C14:0ACP) -> acyl carrier protein + 1,2-ditetradecanoyl-sn-glycerol 3-phosphate in the cytoplasm. 1-tetradecanoyl-sn-glycerol 3-phosphate O-acyltransferase (n-C14:0) (EC 2.3.1.51), encoded by ERR2221316.contigs.RAST.CDS.1689.
- Glycerol 3-phosphate + cis-tetradec-7-enoyl-[acyl-carrier protein] (n-C14:1) -> 1-tetradec-7-enoyl-sn-glycerol 3-phosphate + acyl carrier protein in the cytoplasm. glycerol-3-phosphate acyltransferase (C14:1) (EC 2.3.1.15), encoded by ERR2221316.contigs.RAST.CDS.1654 and ERR2221316.contigs.RAST.CDS.1793.
- 1-tetradec-7-enoyl-sn-glycerol 3-phosphate + cis-tetradec-7-enoyl-[acyl-carrier protein] (n-C14:1) -> acyl carrier protein + 1,2-ditetradec-7-enoyl-sn-glycerol 3-phosphate in the cytoplasm. 1-tetradec-7-enoyl-sn-glycerol 3-phosphate O-acyltransferase (n-C14:1) (EC 2.3.1.51), encoded by ERR2221316.contigs.RAST.CDS.1689.
- CTP + H+ + 1,2-ditetradec-7-enoyl-sn-glycerol 3-phosphate -> CDP-1,2-ditetradec-7-enoylglycerol + Diphosphate in the cytoplasm. CDP-diacylglycerol synthetase (n-C14:1) (EC 2.7.7.41), encoded by ERR2221316.contigs.RAST.CDS.1698.
- CDP-1,2-ditetradec-7-enoylglycerol + Glycerol 3-phosphate -> CMP + H+ + Phosphatidylglycerophosphate (ditetradec-7-enoyl, n-C14:1) in the cytoplasm. Phosphatidylglycerol synthase (n-C14:1) (EC 2.7.8.5), encoded by ERR2221316.contigs.RAST.CDS.951.
- Glycerol 3-phosphate + Palmitoyl-ACP (n-C16:0ACP) -> 1-hexadecanoyl-sn-glycerol 3-phosphate + acyl carrier protein in the cytoplasm. glycerol-3-phosphate acyltransferase (C16:0) (EC 2.3.1.15), encoded by ERR2221316.contigs.RAST.CDS.1793 and ERR2221316.contigs.RAST.CDS.1654.
- 1-hexadecanoyl-sn-glycerol 3-phosphate + Palmitoyl-CoA (n-C16:0CoA) -> CoA + 1,2-dihexadecanoyl-sn-glycerol 3-phosphate in the cytoplasm. palmitoyl-1-acylglycerol-3-phosphate O-acyltransferase (EC 2.3.1.51), encoded by ERR2221316.contigs.RAST.CDS.1689.
- CTP + H+ + 1,2-dihexadecanoyl-sn-glycerol 3-phosphate -> CDP-1,2-dihexadecanoylglycerol + Diphosphate in the cytoplasm. CDP-diacylglycerol synthetase (n-C16:0) (EC 2.7.7.41), encoded by ERR2221316.contigs.RAST.CDS.1698.
- CDP-1,2-dihexadecanoylglycerol + Glycerol 3-phosphate -> CMP + H+ + Phosphatidylglycerophosphate (dihexadecanoyl, n-C16:0) in the cytoplasm. Phosphatidylglycerol synthase (n-C16:0) (EC 2.7.8.5), encoded by ERR2221316.contigs.RAST.CDS.951.
- 1-hexadecanoyl-sn-glycerol 3-phosphate + Palmitoyl-ACP (n-C16:0ACP) -> acyl carrier protein + 1,2-dihexadecanoyl-sn-glycerol 3-phosphate in the cytoplasm. 1-hexadecanoyl-sn-glycerol 3-phosphate O-acyltransferase (n-C16:0) (EC 2.3.1.51), encoded by ERR2221316.contigs.RAST.CDS.1689.
- Glycerol 3-phosphate + cis-hexadec-9-enoyl-[acyl-carrier protein] (n-C16:1) -> 1-hexadec-9-enoyl-sn-glycerol 3-phosphate + acyl carrier protein in the cytoplasm. glycerol-3-phosphate acyltransferase (C16:1) (EC 2.3.1.15), encoded by ERR2221316.contigs.RAST.CDS.1654 and ERR2221316.contigs.RAST.CDS.1793.
- 1-hexadec-9-enoyl-sn-glycerol 3-phosphate + cis-hexadec-9-enoyl-[acyl-carrier protein] (n-C16:1) -> acyl carrier protein + 1,2-dihexadec-9-enoyl-sn-glycerol 3-phosphate in the cytoplasm. 1-hexadec-7-enoyl-sn-glycerol 3-phosphate O-acyltransferase (n-C16:1) (EC 2.3.1.51), encoded by ERR2221316.contigs.RAST.CDS.1689.
- CTP + H+ + 1,2-dihexadec-9-enoyl-sn-glycerol 3-phosphate -> CDP-1,2-dihexadec-9-enoylglycerol + Diphosphate in the cytoplasm. CDP-diacylglycerol synthetase (n-C16:1) (EC 2.7.7.41), encoded by ERR2221316.contigs.RAST.CDS.1698.
- CDP-1,2-dihexadec-9-enoylglycerol + Glycerol 3-phosphate -> CMP + H+ + Phosphatidylglycerophosphate (dihexadec-9-enoyl, n-C16:1) in the cytoplasm. Phosphatidylglycerol synthase (n-C16:1) (EC 2.7.8.5), encoded by ERR2221316.contigs.RAST.CDS.951.
- Glycerol 3-phosphate + Octadecanoyl-ACP (n-C18:0ACP) -> 1-octadecanoyl-sn-glycerol 3-phosphate + acyl carrier protein in the cytoplasm. glycerol-3-phosphate acyltransferase (C18:0) (EC 2.3.1.15), encoded by ERR2221316.contigs.RAST.CDS.1793 and ERR2221316.contigs.RAST.CDS.1654.
- 1-octadecanoyl-sn-glycerol 3-phosphate + Octadecanoyl-ACP (n-C18:0ACP) -> acyl carrier protein + 1,2-dioctadecanoyl-sn-glycerol 3-phosphate in the cytoplasm. 1-octadecanoyl-sn-glycerol 3-phosphate O-acyltransferase (n-C18:0) (EC 2.3.1.51), encoded by ERR2221316.contigs.RAST.CDS.1689.
- Glycerol 3-phosphate + cis-octadec-11-enoyl-[acyl-carrier protein] (n-C18:1) -> 1-octadec-11-enoyl-sn-glycerol 3-phosphate + acyl carrier protein in the cytoplasm. glycerol-3-phosphate acyltransferase (C18:1) (EC 2.3.1.15), encoded by ERR2221316.contigs.RAST.CDS.1654 and ERR2221316.contigs.RAST.CDS.1793.
- 1-octadec-11-enoyl-sn-glycerol 3-phosphate + cis-octadec-11-enoyl-[acyl-carrier protein] (n-C18:1) -> acyl carrier protein + 1,2-dioctadec-11-enoyl-sn-glycerol 3-phosphate in the cytoplasm. 1-octadec-7-enoyl-sn-glycerol 3-phosphate O-acyltransferase (n-C18:1) (EC 2.3.1.51), encoded by ERR2221316.contigs.RAST.CDS.1689.
- CTP + H+ + 1,2-dioctadec-11-enoyl-sn-glycerol 3-phosphate -> CDP-1,2-dioctadec-11-enoylglycerol + Diphosphate in the cytoplasm. CDP-diacylglycerol synthetase (n-C18:1) (EC 2.7.7.41), encoded by ERR2221316.contigs.RAST.CDS.1698.
- CDP-1,2-dioctadec-11-enoylglycerol + Glycerol 3-phosphate -> CMP + H+ + Phosphatidylglycerophosphate (dioctadec-11-enoyl, n-C18:1) in the cytoplasm. Phosphatidylglycerol synthase (n-C18:1) (EC 2.7.8.5), encoded by ERR2221316.contigs.RAST.CDS.951.
- fa4coa,Anteiso-C15:0 CoA Anteisopentadecanoyl-CoA + Glycerol 3-phosphate + H+ -> 1-anteisopentadecanoyl-sn-glycerol 3-phosphate (12-methyl-tetradecanoyl, anteiso-C15) + CoA in the cytoplasm. anteisopentadecanoyl-glycerol-3-phosphate O-acyltransferase (EC 2.3.1.15), encoded by ERR2221316.contigs.RAST.CDS.1654 and ERR2221316.contigs.RAST.CDS.1793.
- 1-anteisopentadecanoyl-sn-glycerol 3-phosphate (12-methyl-tetradecanoyl, anteiso-C15) + fa4coa,Anteiso-C15:0 CoA Anteisopentadecanoyl-CoA -> CoA + H+ + 1,2-dianteisopentadecanoyl-sn-glycerol 3-phosphate (12-methyl-tetradecanoyl, anteiso-C15) in the cytoplasm. anteisopentadecanoyl-1-acylglycerol-3-phosphate O-acyltransferase (EC 2.3.1.51), encoded by ERR2221316.contigs.RAST.CDS.1689.
- CTP + H+ + 1,2-dianteisopentadecanoyl-sn-glycerol 3-phosphate (12-methyl-tetradecanoyl, anteiso-C15) -> CDP-1,2-dianteisopentadecanoylglycerol (12-methyl-tetradecanoyl, anteiso-C15) + Diphosphate in the cytoplasm. anteisopentadecanoyl-phosphatidate cytidylyltransferase (EC 2.7.7.41), encoded by ERR2221316.contigs.RAST.CDS.1698.
- CDP-1,2-dianteisopentadecanoylglycerol (12-methyl-tetradecanoyl, anteiso-C15) + Glycerol 3-phosphate -> CMP + H+ + Phosphatidylglycerophosphate (12-methyl-tetradecanoyl, anteiso-C15) in the cytoplasm. anteisopentadecanoyl-CDPdiacylglycerolsn-glycerol-3-phosphate 3-phosphatidyltransferase (EC 2.7.8.5), encoded by ERR2221316.contigs.RAST.CDS.951.
- fa12coa,Anteiso-C17:0 CoA Anteisoheptadecanoyl-CoA + Glycerol 3-phosphate -> 1-anteisoheptadecanoyl-sn-glycerol 3-phosphate (14-methyl-hexadecanoyl, anteiso-C17) + CoA in the cytoplasm. anteisoheptadecanoyl-glycerol-3-phosphate O-acyltransferase (EC 2.3.1.15), encoded by ERR2221316.contigs.RAST.CDS.1793 and ERR2221316.contigs.RAST.CDS.1654.
- 1-anteisoheptadecanoyl-sn-glycerol 3-phosphate (14-methyl-hexadecanoyl, anteiso-C17) + fa12coa,Anteiso-C17:0 CoA Anteisoheptadecanoyl-CoA -> CoA + 1,2-dianteisoheptadecanoyl-sn-glycerol 3-phosphate (14-methyl-hexadecanoyl, anteiso-C17) in the cytoplasm. anteisoheptadecanoyl-1-acylglycerol-3-phosphate O-acyltransferase (EC 2.3.1.51), encoded by ERR2221316.contigs.RAST.CDS.1689.
- CTP + H+ + 1,2-dianteisoheptadecanoyl-sn-glycerol 3-phosphate (14-methyl-hexadecanoyl, anteiso-C17) -> CDP-1,2-dianteisoheptadecanoylglycerol (14-methyl-hexadecanoyl, anteiso-C17) + Diphosphate in the cytoplasm. anteisoheptadecanoyl-phosphatidate cytidylyltransferase (EC 2.7.7.41), encoded by ERR2221316.contigs.RAST.CDS.1698.
- CDP-1,2-dianteisoheptadecanoylglycerol (14-methyl-hexadecanoyl, anteiso-C17) + Glycerol 3-phosphate -> CMP + H+ + Phosphatidylglycerophosphate (14-methyl-hexadecanoyl, anteiso-C17) in the cytoplasm. anteisoheptadecanoyl-CDPdiacylglycerolsn-glycerol-3-phosphate 3-phosphatidyltransferase (EC 2.7.8.5), encoded by ERR2221316.contigs.RAST.CDS.951.
- H2O + Phosphatidylglycerophosphate (14-methyl-hexadecanoyl, anteiso-C17) -> Phosphatidylglycerol (14-methyl-hexadecanoyl, anteiso-C17) + phosphate in the cytoplasm. anteisoheptadecanoyl-Phosphatidylglycerophosphate phosphohydrolase (EC 3.1.3.27), no gene assigned.
- CDP-1,2-dianteisoheptadecanoylglycerol (14-methyl-hexadecanoyl, anteiso-C17) + L-serine -> CMP + H+ + Phosphatidylserine (14-methyl-hexadecanoyl, anteiso-C17) in the cytoplasm. anteisoheptadecanoyl-CDPdiacylglycerol-serine O-phosphatidyltransferase (EC 2.7.8.8), no gene assigned.
- H+ + Phosphatidylserine (14-methyl-hexadecanoyl, anteiso-C17) -> CO2 + Phosphatidylethanolamine (14-methyl-hexadecanoyl, anteiso-C17) in the cytoplasm. anteisoheptadecanoyl-phosphatidylserine decarboxylase (EC 4.1.1.65), no gene assigned.
- Glycerol 3-phosphate + H+ + fa1coa,Iso-C14:0 CoA Isotetradecanoyl-CoA -> 1-isotetradecanoyl-sn-glycerol 3-phosphate (12-methyl-tridecanoyl, iso-C14) + CoA in the cytoplasm. isotetradecanoyl-glycerol-3-phosphate O-acyltransferase (EC 2.3.1.15), encoded by ERR2221316.contigs.RAST.CDS.1793 and ERR2221316.contigs.RAST.CDS.1654.
- 1-isotetradecanoyl-sn-glycerol 3-phosphate (12-methyl-tridecanoyl, iso-C14) + fa1coa,Iso-C14:0 CoA Isotetradecanoyl-CoA -> CoA + H+ + 1,2-diisotetradecanoyl-sn-glycerol 3-phosphate (12-methyl-tridecanoyl, iso-C14) in the cytoplasm. isotetradecanoyl-1-acylglycerol-3-phosphate O-acyltransferase (EC 2.3.1.51), encoded by ERR2221316.contigs.RAST.CDS.1689.
- CTP + H+ + 1,2-diisotetradecanoyl-sn-glycerol 3-phosphate (12-methyl-tridecanoyl, iso-C14) -> CDP-1,2-diisotetradecanoylglycerol (12-methyl-tridecanoyl, iso-C14) + Diphosphate in the cytoplasm. isotetradecanoyl-phosphatidate cytidylyltransferase (EC 2.7.7.41), encoded by ERR2221316.contigs.RAST.CDS.1698.
- CDP-1,2-diisotetradecanoylglycerol (12-methyl-tridecanoyl, iso-C14) + Glycerol 3-phosphate -> CMP + H+ + Phosphatidylglycerophosphate (12-methyltridecanoyl, iso-C14) in the cytoplasm. isotetradecanoyl-CDPdiacylglycerolsn-glycerol-3-phosphate 3-phosphatidyltransferase (EC 2.7.8.5), encoded by ERR2221316.contigs.RAST.CDS.951.
- Glycerol 3-phosphate + H+ + fa3coa,Iso-C15:0 CoA Isopentadecanoyl-CoA -> 1-isopentadecanoyl-sn-glycerol 3-phosphate (13-methyl-tetradecanoyl, iso-C15) + CoA in the cytoplasm. isopentadecanoyl-glycerol-3-phosphate O-acyltransferase (EC 2.3.1.15), encoded by ERR2221316.contigs.RAST.CDS.1793 and ERR2221316.contigs.RAST.CDS.1654.
- 1-isopentadecanoyl-sn-glycerol 3-phosphate (13-methyl-tetradecanoyl, iso-C15) + fa3coa,Iso-C15:0 CoA Isopentadecanoyl-CoA -> CoA + H+ + 1,2-diisopentadecanoyl-sn-glycerol 3-phosphate (13-methyl-tetradecanoyl, iso-C15) in the cytoplasm. isopentadecanoyl-1-acylglycerol-3-phosphate O-acyltransferase (EC 2.3.1.51), encoded by ERR2221316.contigs.RAST.CDS.1689.
- CTP + H+ + 1,2-diisopentadecanoyl-sn-glycerol 3-phosphate (13-methyl-tetradecanoyl, iso-C15) -> CDP-1,2-diisopentadecanoylglycerol (13-methyl-tetradecanoyl, iso-C15) + Diphosphate in the cytoplasm. isopentadecanoyl-phosphatidate cytidylyltransferase (EC 2.7.7.41), encoded by ERR2221316.contigs.RAST.CDS.1698.
- CDP-1,2-diisopentadecanoylglycerol (13-methyl-tetradecanoyl, iso-C15) + Glycerol 3-phosphate -> CMP + H+ + Phosphatidylglycerophosphate (13-methyltetradecanoyl, iso-C15) in the cytoplasm. isopentadecanoyl-CDPdiacylglycerolsn-glycerol-3-phosphate 3-phosphatidyltransferase (EC 2.7.8.5), encoded by ERR2221316.contigs.RAST.CDS.951.
- Glycerol 3-phosphate + H+ + fa6coa,Iso-C16:0 CoA Isohexadecanoyl-CoA -> 1-isohexadecanoyl-sn-glycerol 3-phosphate (14-methyl-pentadecanoyl, iso-C16) + CoA in the cytoplasm. isohexadecanoyl-glycerol-3-phosphate O-acyltransferase (EC 2.3.1.15), encoded by ERR2221316.contigs.RAST.CDS.1793 and ERR2221316.contigs.RAST.CDS.1654.
- 1-isohexadecanoyl-sn-glycerol 3-phosphate (14-methyl-pentadecanoyl, iso-C16) + fa6coa,Iso-C16:0 CoA Isohexadecanoyl-CoA -> CoA + H+ + 1,2-diisohexadecanoyl-sn-glycerol 3-phosphate (14-methyl-pentadecanoyl, iso-C16) in the cytoplasm. isohexadecanoyl-1-acylglycerol-3-phosphate O-acyltransferase (EC 2.3.1.51), encoded by ERR2221316.contigs.RAST.CDS.1689.
- CTP + H+ + 1,2-diisohexadecanoyl-sn-glycerol 3-phosphate (14-methyl-pentadecanoyl, iso-C16) -> CDP-1,2-diisohexadecanoylglycerol (14-methyl-pentadecanoyl, iso-C16) + Diphosphate in the cytoplasm. isohexadecanoyl-phosphatidate cytidylyltransferase (EC 2.7.7.41), encoded by ERR2221316.contigs.RAST.CDS.1698.
- CDP-1,2-diisohexadecanoylglycerol (14-methyl-pentadecanoyl, iso-C16) + Glycerol 3-phosphate -> CMP + H+ + Phosphatidylglycerophosphate (14-methylpentadecanoyl, iso-C16) in the cytoplasm. isohexadecanoyl-CDPdiacylglycerolsn-glycerol-3-phosphate 3-phosphatidyltransferase (EC 2.7.8.5), encoded by ERR2221316.contigs.RAST.CDS.951.
- Glycerol 3-phosphate + fa11coa, Iso-C17:0 CoA Isoheptadecanoyl-CoA -> 1-isoheptadecanoyl-sn-glycerol 3-phosphate (15-methyl-hexadecanoyl, iso-C17) + CoA in the cytoplasm. isoheptadecanoyl-glycerol-3-phosphate O-acyltransferase (EC 2.3.1.15), encoded by ERR2221316.contigs.RAST.CDS.1654 and ERR2221316.contigs.RAST.CDS.1793.
- 1-isoheptadecanoyl-sn-glycerol 3-phosphate (15-methyl-hexadecanoyl, iso-C17) + fa11coa, Iso-C17:0 CoA Isoheptadecanoyl-CoA -> CoA + 1,2-diisoheptadecanoyl-sn-glycerol 3-phosphate (15-methyl-hexadecanoyl, iso-C17) in the cytoplasm. isoheptadecanoyl-1-acylglycerol-3-phosphate O-acyltransferase (EC 2.3.1.51), encoded by ERR2221316.contigs.RAST.CDS.1689.
- CTP + H+ + 1,2-diisoheptadecanoyl-sn-glycerol 3-phosphate (15-methyl-hexadecanoyl, iso-C17) -> CDP-1,2-diisoheptadecanoylglycerol (15-methyl-hexadecanoyl, iso-C17) + Diphosphate in the cytoplasm. isoheptadecanoyl-phosphatidate cytidylyltransferase (EC 2.7.7.41), encoded by ERR2221316.contigs.RAST.CDS.1698.
- CDP-1,2-diisoheptadecanoylglycerol (15-methyl-hexadecanoyl, iso-C17) + Glycerol 3-phosphate -> CMP + H+ + Phosphatidylglycerophosphate (15-methyl-hexadecanoyl, iso-C17) in the cytoplasm. isoheptadecanoyl-CDPdiacylglycerolsn-glycerol-3-phosphate 3-phosphatidyltransferase (EC 2.7.8.5), encoded by ERR2221316.contigs.RAST.CDS.951.
- H2O + Phosphatidylglycerophosphate (15-methyl-hexadecanoyl, iso-C17) -> Phosphatidylglycerol (15-methyl-hexadecanoyl, iso-C17) + phosphate in the cytoplasm. isoheptadecanoyl-Phosphatidylglycerophosphate phosphohydrolase (EC 3.1.3.27), no gene assigned.
- CDP-1,2-diisoheptadecanoylglycerol (15-methyl-hexadecanoyl, iso-C17) + L-serine -> CMP + H+ + Phosphatidylserine (15-methyl-hexadecanoyl, iso-C17) in the cytoplasm. isoheptadecanoyl-CDPdiacylglycerol-serine O-phosphatidyltransferase (EC 2.7.8.8), no gene assigned.
- H+ + Phosphatidylserine (15-methyl-hexadecanoyl, iso-C17) -> CO2 + Phosphatidylethanolamine (15-methyl-hexadecanoyl, iso-C17) in the cytoplasm. isoheptadecanoyl-phosphatidylserine decarboxylase (EC 4.1.1.65), no gene assigned.
- CTP + Glycerol 3-phosphate + H+ -> CDPglycerol + Diphosphate in the cytoplasm. glycerol-3-phosphate cytidylyltransferase (EC 2.7.7.39), encoded by ERR2221316.contigs.RAST.CDS.852.
- Glycerol 3-phosphate + NAD+ <-> Dihydroxyacetone phosphate + H+ + NADH in the cytoplasm. Glycerol-3-Phosphate Dehydrogenase (NAD) (EC 1.1.1.94), encoded by ERR2221316.contigs.RAST.CDS.619.
- Glycerol 3-phosphate + NADP+ -> Dihydroxyacetone phosphate + H+ + NADPH in the cytoplasm. glycerol-3-phosphate dehydrogenase (NADP) (EC 1.1.1.94), encoded by ERR2221316.contigs.RAST.CDS.619.
- Glycerol 3-phosphate + O2 -> Dihydroxyacetone phosphate + Hydrogen peroxide in the cytoplasm. glycerol 3 phosphate oxidase (EC 1.1.3.21), encoded by ERR2221316.contigs.RAST.CDS.1090.
- CDP-1,2-dioctadecanoylglycerol + L-serine -> CMP + H+ + phosphatidylserine (dioctadecanoyl, n-C18:0) in the cytoplasm. Phosphatidylserine syntase (n-C18:0) (EC 2.7.8.8), no gene assigned.
- H+ + phosphatidylserine (dioctadecanoyl, n-C18:0) -> CO2 + phosphatidylethanolamine (dioctadecanoyl, n-C18:0) in the cytoplasm. Phosphatidylserine decarboxylase (n-C18:0) (EC 4.1.1.65), no gene assigned.
- 1,2-Diacyl-sn-glycerol (didodecanoyl, n-C12:0) + ATP -> ADP + H+ + 1,2-didodecanoyl-sn-glycerol 3-phosphate in the cytoplasm. diacylglycerol kinase (n-C12:0) (EC 2.7.1.107), encoded by ERR2221316.contigs.RAST.CDS.1901.
- 1,2-Diacyl-sn-glycerol (ditetradecanoyl, n-C14:0) + ATP -> ADP + H+ + 1,2-ditetradecanoyl-sn-glycerol 3-phosphate in the cytoplasm. diacylglycerol kinase (n-C14:0) (EC 2.7.1.107), encoded by ERR2221316.contigs.RAST.CDS.1901.
- 1,2-Diacyl-sn-glycerol (ditetradec-7-enoyl, n-C14:1) + ATP -> ADP + H+ + 1,2-ditetradec-7-enoyl-sn-glycerol 3-phosphate in the cytoplasm. diacylglycerol kinase (n-C14:1) (EC 2.7.1.107), encoded by ERR2221316.contigs.RAST.CDS.1901.
- 1,2-Diacyl-sn-glycerol (dihexadecanoyl, n-C16:0) + ATP -> ADP + H+ + 1,2-dihexadecanoyl-sn-glycerol 3-phosphate in the cytoplasm. diacylglycerol kinase (n-C16:0) (EC 2.7.1.107), encoded by ERR2221316.contigs.RAST.CDS.1901.
- 1,2-Diacyl-sn-glycerol (dihexadec-9-enoyl, n-C16:1) + ATP -> ADP + H+ + 1,2-dihexadec-9-enoyl-sn-glycerol 3-phosphate in the cytoplasm. diacylglycerol kinase (n-C16:1) (EC 2.7.1.107), encoded by ERR2221316.contigs.RAST.CDS.1901.
- 1,2-Diacyl-sn-glycerol (dioctadecanoyl, n-C18:0) + ATP -> ADP + H+ + 1,2-dioctadecanoyl-sn-glycerol 3-phosphate in the cytoplasm. diacylglycerol kinase (n-C18:0) (EC 2.7.1.107), encoded by ERR2221316.contigs.RAST.CDS.1901.
- 1,2-Diacyl-sn-glycerol (dioctadec-11-enoyl, n-C18:1) + ATP -> ADP + H+ + 1,2-dioctadec-11-enoyl-sn-glycerol 3-phosphate in the cytoplasm. diacylglycerol kinase (n-C18:1) (EC 2.7.1.107), encoded by ERR2221316.contigs.RAST.CDS.1901.
- sn-Glycero-3-phosphocholine + H2O -> Choline + Glycerol 3-phosphate + H+ in the cytoplasm. Glycerophosphodiester Phosphodiesterase (Glycerophosphocholine) (EC 3.1.4.2, 3.1.4.46), encoded by ERR2221316.contigs.RAST.CDS.1390 or ERR2221316.contigs.RAST.CDS.1612.
- sn-Glycero-3-phosphoethanolamine + H2O -> Ethanolamine + Glycerol 3-phosphate + H+ in the cytoplasm. Glycerophosphodiester phosphodiesterase (Glycerophosphoethanolamine) (EC 3.1.4.46), encoded by ERR2221316.contigs.RAST.CDS.1390 or ERR2221316.contigs.RAST.CDS.1612.
- Glycerophosphoglycerol + H2O -> Glycerol 3-phosphate + Glycerol + H+ in the cytoplasm. Glycerophosphodiester phosphodiesterase (Glycerophosphoglycerol) (EC 3.1.4.46), encoded by ERR2221316.contigs.RAST.CDS.1612 or ERR2221316.contigs.RAST.CDS.1390.
- 1,2-Dianteisoheptadecanoyl-sn-glycerol + ATP -> ADP + H+ + 1,2-dianteisoheptadecanoyl-sn-glycerol 3-phosphate (14-methyl-hexadecanoyl, anteiso-C17) in the cytoplasm. anteisoheptadecanoyl-Diacylglycerol kinase (EC 2.7.1.107), encoded by ERR2221316.contigs.RAST.CDS.1901.
- 1,2-Dianteisopentadecanoyl-sn-glycerol + ATP -> ADP + H+ + 1,2-dianteisopentadecanoyl-sn-glycerol 3-phosphate (12-methyl-tetradecanoyl, anteiso-C15) in the cytoplasm. anteisopentadecanoyl-Diacylglycerol kinase (EC 2.7.1.107), encoded by ERR2221316.contigs.RAST.CDS.1901.
- 1,2-Diisoheptadecanoyl-sn-glycerol + ATP -> ADP + H+ + 1,2-diisoheptadecanoyl-sn-glycerol 3-phosphate (15-methyl-hexadecanoyl, iso-C17) in the cytoplasm. isoheptadecanoyl-Diacylglycerol kinase (EC 2.7.1.107), encoded by ERR2221316.contigs.RAST.CDS.1901.
- 1,2-Diisohexadecanoyl-sn-glycerol + ATP -> ADP + H+ + 1,2-diisohexadecanoyl-sn-glycerol 3-phosphate (14-methyl-pentadecanoyl, iso-C16) in the cytoplasm. isohexadecanoyl-Diacylglycerol kinase (EC 2.7.1.107), encoded by ERR2221316.contigs.RAST.CDS.1901.
- 1,2-Diisopentadecanoyl-sn-glycerol + ATP -> ADP + H+ + 1,2-diisopentadecanoyl-sn-glycerol 3-phosphate (13-methyl-tetradecanoyl, iso-C15) in the cytoplasm. isopentadecanoyl-Diacylglycerol kinase (EC 2.7.1.107), encoded by ERR2221316.contigs.RAST.CDS.1901.
- 1,2-Diisotetradecanoyl-sn-glycerol + ATP -> ADP + H+ + 1,2-diisotetradecanoyl-sn-glycerol 3-phosphate (12-methyl-tridecanoyl, iso-C14) in the cytoplasm. isotetradecanoyl-Diacylglycerol kinase (EC 2.7.1.107), encoded by ERR2221316.contigs.RAST.CDS.1901.

Subsystem: Glycerophospholipid metabolism